Trehalose biosynthesis in Mycolicibacterium vulneris

Class: Glycan biosynthesis. Proteins placed by automatic annotation (unreviewed entries).

Member: trehalose-phosphatase (EC 3.1.3.12). Genes: B8W69_23140 (A0A1X2KQD7)
  alpha,alpha-trehalose 6-phosphate + H2O = alpha,alpha-trehalose + phosphate [RHEA:23420]
Other members. Genes: B8W69_02155 (A0A1X2LDA7)
